# Ascorbate and aldarate metabolism - Bermanella marisrubri
KEGG pathway bmar00053
Organism: Bermanella marisrubri (Prokaryotes > Bacteria > other Gammaproteobacteria > Bermanella)
Derived from the reference map by orthology, which does not show that the pathway is active here.
Only part of this genome's gene assignments is listed here.
Class: Metabolism > Carbohydrate metabolism

Reactions
UDP-glucose => UDP-glucuronate. UDP-glucose + H2O + 2 NAD+ <=> UDP-glucuronate + 2 NADH + 2 H+ (R00286, EC 1.1.1.22). Catalysed by UDPglucose 6-dehydrogenase: HF888_03385.
